Organism: Congregibacter litoralis KT71. Proteins placed by automatic annotation (unreviewed entries).

Sub-pathway: 3-deoxy-D-manno-octulosonate from D-ribulose 5-phosphate
Step 2 of 3: 3-deoxy-8-phosphooctulonate synthase (EC 2.5.1.55). Genes: kdsA (KT71_12065, A4AAB7)
  D-arabinose 5-phosphate + phosphoenolpyruvate + H2O = 3-deoxy-alpha-D-manno-2-octulosonate-8-phosphate + phosphate [RHEA:14053]

Pathway: 3-deoxy-D-manno-octulosonate biosynthesis (carbohydrate biosynthesis) in Congregibacter litoralis KT71.
